Organism: Rattus norvegicus

Inferred computationally, by protein orthology, from the curated human pathway; names of forms and residue numbers follow that pathway's proteins.

Steps (the source gives no order):

Step 1. Stalled 55S mitochondrial ribosome is dissociated to yield 28S subunit and 39S subunit:mRNA:peptidyl-tRNA:tRNA
Equation: 55S ribosome:mRNA:peptidyl-tRNA at P site:tRNA at E site + MALSU1:MIEF1:NDUFAB1 -> 28S ribosomal subunit + 39S ribosomal subunit:mRNA:peptidyl-tRNA at P site:tRNA at E site:MALSU1:MIEF:NDUFAB1
Location: mitochondrial inner membrane
Where:
  55S ribosome:mRNA:peptidyl-tRNA at P site:tRNA at E site = complex of peptidyl-tRNA with elongated peptide, 55S ribosome, mRNA, Ghost homologue of Mature tRNA with 3' CCA
  55S ribosome = complex of 39S ribosomal subunit, 28S ribosomal subunit
  39S ribosomal subunit = complex of Q4G067, MRPL55, MRPL15, MRPL35, Ghost homologue of MRPL53, MRPL17, MRPL37, MRPL1, Q3B8R7, MRPL42, Mrpl58, MRPL36, B2RZD0, MRPL50, Ghost homologue of Mitochondrial 16S rRNA, MRPL9, MRPL22, MRPL27, MRPL41, MRPL54, MRPL40, MRPL45, MRPL11, MRPL14, MRPL13, MRPL10, B2GV62, MRPL49, MRPL48, MRPL24, MRPL3, MRPL30, MRPL46, Ghost homologue of MRPL52, MRPL23, MRPL33, B2RZ57, MRPL34, MRPL39, MRPL16, Gadd45gip1, MRPL19, MRPL32(1-188), MRPL28, MRPL43, MRPL51, MRPL4, 2 OXA1L, MRPL12, MRPL38, MRPL21, Ghost homologue of MT-TV, MRPL2
  28S ribosomal subunit = complex of A0A8I6AH33, Ghost homologue of Mitochondrial 12S rRNA, MRPS12, MRPS30, A0A8I6AH21, B5DER5, A0A8I5ZXC8, MRPS31, Ghost homologue of AURKAIP1, MRPS26, MRPS34 (Spsb3), DAP3, ERAL1, MRPS33, MRPS27, Homologues of MRPS36, B0BN68, MRPS24, MRPS21, MRPS2, MRPS15, MRPS18A,B,C, MRPS10, MRPS5, MRPS35, MRPS7, MRPS22, MRPS23, MRPS25, A0A8I5ZVY2, B2RYT4, PTCD3, D3ZTR1
  Homologues of MRPS36 = any of Kgd4, AC132020.1
  MRPS18A,B,C = any of Mrps18a, Mrps18b, MRPS18C (Gpat3)
  MALSU1:MIEF1:NDUFAB1 = complex of MIEF1, MALSU1, phospho-Ndufab1
  phospho-Ndufab1: with O-phosphopantetheine-L-serine at 112
  39S ribosomal subunit:mRNA:peptidyl-tRNA at P site:tRNA at E site:MALSU1:MIEF:NDUFAB1 = complex of 39S ribosomal subunit, peptidyl-tRNA with elongated peptide, MALSU1:MIEF1:NDUFAB1, mRNA, Ghost homologue of Mature tRNA with 3' CCA
Evidence (PubMed): 33243891, 28892042

Step 2. 55S mitochondrial ribosome:non-stop mRNA binds ICT1 (MRPL58)
Equation: 55S ribosome:non-stop mRNA:peptidyl-tRNA at P-site:tRNA at E-site [mitochondrial inner membrane] + Mrpl58 [mitochondrial matrix] -> 55S ribosome:non-stop mRNA:peptidyl-tRNA at P-site:tRNA at E-site:ICT1 [mitochondrial inner membrane]
Where:
  55S ribosome:non-stop mRNA:peptidyl-tRNA at P-site:tRNA at E-site = complex of peptidyl-tRNA with elongated peptide, 55S ribosome, Ghost homologue of non-stop mRNA, Ghost homologue of Mature tRNA with 3' CCA
  55S ribosome:non-stop mRNA:peptidyl-tRNA at P-site:tRNA at E-site:ICT1 = complex of peptidyl-tRNA with elongated peptide, Mrpl58, 55S ribosome, Ghost homologue of non-stop mRNA, Ghost homologue of Mature tRNA with 3' CCA
Evidence (PubMed): 27029019, 33878294, 20186120

Members (86): A0A8I5ZVY2, A0A8I5ZXC8, A0A8I6AH21, A0A8I6AH33, AC132020.1, B0BN68, B2GV62, B2RYT4, B2RZ57, B2RZD0, B5DER5, D3ZTR1, Dap3, Eral1, Gadd45gip1, Gpat3, Kgd4, Malsu1, Mief1, Mrpl1, Mrpl10, Mrpl11, Mrpl12, Mrpl13, Mrpl14, Mrpl15, Mrpl16, Mrpl17, Mrpl19, Mrpl2, Mrpl21, Mrpl22, Mrpl23, Mrpl24, Mrpl27, Mrpl28, Mrpl3, Mrpl30, Mrpl32, Mrpl33, Mrpl34, Mrpl35, Mrpl36, Mrpl37, Mrpl38, Mrpl39, Mrpl4, Mrpl40, Mrpl41, Mrpl42, Mrpl43, Mrpl45, Mrpl46, Mrpl48, Mrpl49, Mrpl50, Mrpl51, Mrpl54, Mrpl55, Mrpl58, Mrpl9, Mrps10, Mrps12, Mrps15, Mrps18a, Mrps18b, Mrps2, Mrps21, Mrps22, Mrps23, Mrps24, Mrps25, Mrps26, Mrps27, Mrps30, Mrps31, Mrps33, Mrps35, Mrps5, Mrps7, Ndufab1, Oxa1l, Ptcd3, Q3B8R7, Q4G067, Spsb3

Pathway: Mitochondrial ribosome-associated quality control
Reactome R-RNO-9937383; GO: mitochondrial translational termination (GO:0070126)

Part of: Mitochondrial translation

Evidence (PubMed): 33966939, 27029019, 20186120, 33243891, 34923906